A KEGG organism pathway
Organism: Niveispirillum cyanobacteriorum (Prokaryotes > Bacteria > Alphaproteobacteria > Niveispirillum)
Projected from a reference pathway through KEGG orthologs, so not all of it need apply to this organism.

Reactions
  Penicillin => 6-Aminopenicillanate. Penicillin + H2O <=> Carboxylate + 6-Aminopenicillanate (R02170, EC 3.5.1.11). Catalysed by penicillin G amidase: C0V82_11210.
  Penicillin => Penicilloic acid. Penicillin + H2O <=> Penicilloic acid (R06363, EC 3.5.2.6). Catalysed by beta-lactamase class A: C0V82_24440.

Name of this pathway: Penicillin and cephalosporin biosynthesis - Niveispirillum cyanobacteriorum
KEGG pathway ncb00311
Class: Metabolism > Biosynthesis of other secondary metabolites
